# Chromatin organisation > nucleosome remodeling > ETL1 chromatin remodeling complex > ATPase component Etl1

Organism: Populus trichocarpa
Source: MapMan bin assignment (PLAZA 5.0)

Genes assigned to this bin (1):
- Potri.010G099000

Identifier: 12.4.6.1
Parent bin: Chromatin organisation > nucleosome remodeling > ETL1 chromatin remodeling complex
